L-valine biosynthesis in Aquitalea magnusonii

Class: Amino-acid biosynthesis. Proteins placed by automatic annotation (unreviewed entries).

Sub-pathway: L-valine from pyruvate
Step 1 of 4: acetolactate synthase (EC 2.2.1.6). Genes: DLM_3732 (A0A0F3KLQ7), DFR38_11437 (A0A318J7L0), DFR38_11436 (A0A318J8K0), DLM_3733 (A0A3G9GRI0)
  2 pyruvate + H(+) = (2S)-2-acetolactate + CO2 [RHEA:25249]
Step 2 of 4: ketol-acid reductoisomerase (NADP(+)) (EC 1.1.1.86); ketol-acid reductoisomerase [NAD(P)(+)] (EC 1.1.1.383). Genes: ilvC (DLM_3731, A0A0F3KLI1)
  (2R)-2,3-dihydroxy-3-methylbutanoate + NADP(+) = (2S)-2-acetolactate + NADPH + H(+) [RHEA:22068]
  (2R,3R)-2,3-dihydroxy-3-methylpentanoate + NADP(+) = (S)-2-ethyl-2-hydroxy-3-oxobutanoate + NADPH + H(+) [RHEA:13493]
Step 3 of 4: dihydroxy-acid dehydratase (EC 4.2.1.9). Genes: ilvD (DFR38_112112, A0A318J9E2)
  (2R)-2,3-dihydroxy-3-methylbutanoate = 3-methyl-2-oxobutanoate + H2O [RHEA:24809]
  (2R,3R)-2,3-dihydroxy-3-methylpentanoate = (S)-3-methyl-2-oxopentanoate + H2O [RHEA:27694]
Step 3 of 4: dihydroxy-acid dehydratase (EC 4.2.1.9). Genes: ilvD (DLM_0456, A0A3G9GEW5)
  (2R,3R)-2,3-dihydroxy-3-methylpentanoate = (S)-3-methyl-2-oxopentanoate + H2O [RHEA:27694]
  (2R)-2,3-dihydroxy-3-methylbutanoate = 3-methyl-2-oxobutanoate + H2O [RHEA:24809]
Step 4 of 4: branched-chain-amino-acid transaminase (EC 2.6.1.42). Genes: ilvE (DLM_2281, A0A3G9GKM6)
  L-leucine + 2-oxoglutarate = 4-methyl-2-oxopentanoate + L-glutamate [RHEA:18321]
  L-valine + 2-oxoglutarate = 3-methyl-2-oxobutanoate + L-glutamate [RHEA:24813]
  L-isoleucine + 2-oxoglutarate = (S)-3-methyl-2-oxopentanoate + L-glutamate [RHEA:24801]
Step 4 of 4: branched-chain-amino-acid transaminase (EC 2.6.1.42). Genes: ilvE (DFR38_10765, A0A318JEM0)
  L-isoleucine + 2-oxoglutarate = (S)-3-methyl-2-oxopentanoate + L-glutamate [RHEA:24801]
  L-leucine + 2-oxoglutarate = 4-methyl-2-oxopentanoate + L-glutamate [RHEA:18321]
  L-valine + 2-oxoglutarate = 3-methyl-2-oxobutanoate + L-glutamate [RHEA:24813]

Not placed at a step:
Other members. Genes: ilvC (DFR38_11435, A0A318JT56)
